L-methionine biosynthesis via de novo pathway in Pseudomonas moraviensis

Class: Amino-acid biosynthesis. Proteins placed by automatic annotation (unreviewed entries).

Sub-pathway: L-homoserine from L-aspartate
Step 1 of 3: aspartate kinase (EC 2.7.2.4). Genes: CKQ80_21415 (A0A2A2PRB2)
  L-aspartate + ATP = 4-phospho-L-aspartate + ADP [RHEA:23776]
Step 2 of 3: aspartate-semialdehyde dehydrogenase (EC 1.2.1.11). Genes: asd (CKQ80_24200, A0A2A2PS80)
  L-aspartate 4-semialdehyde + phosphate + NADP(+) = 4-phospho-L-aspartate + NADPH + H(+) [RHEA:24284]
Step 3 of 3: homoserine dehydrogenase (EC 1.1.1.3). Genes: CKQ80_08300 (A0A2A2PIM7)
  L-homoserine + NAD(+) = L-aspartate 4-semialdehyde + NADH + H(+) [RHEA:15757]

Sub-pathway: O-succinyl-L-homoserine from L-homoserine
Step 1 of 1: homoserine O-succinyltransferase (EC 2.3.1.46). Genes: metXS (CKQ80_15690, A0A2A2PN92)
  L-homoserine + succinyl-CoA = O-succinyl-L-homoserine + CoA [RHEA:22008]

Sub-pathway: L-homocysteine from O-succinyl-L-homoserine
Step 1 of 1. Genes: metZ (CKQ80_24250, A0A2A2PS91)
  O-succinyl-L-homoserine + hydrogen sulfide = L-homocysteine + succinate [RHEA:27826]

Sub-pathway: L-methionine from L-homocysteine (MetE route)
Step 1 of 1: 5-methyltetrahydropteroyltriglutamate--homocysteine S-methyltransferase (EC 2.1.1.14). Genes: metE (CKQ80_01925, A0A2A2PUT4)
  5-methyltetrahydropteroyltri-L-glutamate + L-homocysteine = tetrahydropteroyltri-L-glutamate + L-methionine [RHEA:21196]

Sub-pathway: L-methionine from L-homocysteine (MetH route)
Step 1 of 1: methionine synthase (EC 2.1.1.13). Genes: CKQ80_26395 (A0A2A2PT80)
  (6S)-5-methyl-5,6,7,8-tetrahydrofolate + L-homocysteine = (6S)-5,6,7,8-tetrahydrofolate + L-methionine [RHEA:11172]
